Protein biosynthesis > ribosome biogenesis > small ribosomal subunit (SSU) > SSU processome > pre-40S ribosomal subunit nuclear assembly > MPP10 module > assembly factor (Imp4)
Avicennia marina, MapMan bin assignment (PLAZA 5.0)

Identifier: 17.1.3.2.1.1.2
Parent bin: Protein biosynthesis > ribosome biogenesis > small ribosomal subunit (SSU) > SSU processome > pre-40S ribosomal subunit nuclear assembly > MPP10 module

Genes assigned to this bin (1):
- MSTRG.2896
